Target: Styxl1
Organism: Mus musculus (translated from human by orthology)
Evidence: text mining, prediction, high-throughput screens or automatic expansion of pathway diagrams; not curated as such by hand
Identifier: Q9DAR2

Text-mined or predicted regulation:
1. Ewsr1 induces transcription of Styxl1 [ExTRI; PMID 15735734]
2. Fli1 (Friend leukemia integration 1 transcription factor) induces transcription of Styxl1 [ExTRI; PMID 15735734]
3. Transcription factors without a cited paper, each regulates transcription of Styxl1: Brca1, Elf1, Gabpa [ENCODE-proximal]; Ctcf, Egr1, Foxa1, Gata2, Gata3, Hnf4a, Runx1, Stat1 [PAZAR, DoRothEA confidence D]; Elk1 [ReMap, DoRothEA confidence D]; Ets1 [ENCODE-proximal, PAZAR, DoRothEA confidence D]; Zbtb33 [ENCODE-proximal, HOCOMOCO, JASPAR, ReMap, DoRothEA confidence C]